5-phospho-alpha-D-ribose 1-diphosphate biosynthesis in Streptomyces antimycoticus

Class: Metabolic intermediate biosynthesis. Proteins placed by automatic annotation (unreviewed entries).

Sub-pathway: 5-phospho-alpha-D-ribose 1-diphosphate from D-ribose 5-phosphate (route I)
Step 1 of 1: ribose-phosphate diphosphokinase (EC 2.7.6.1). Genes: prs (SANT12839_058560, A0A4D4KA17)
  D-ribose 5-phosphate + ATP = 5-phospho-alpha-D-ribose 1-diphosphate + AMP + H(+) [RHEA:15609]
